EMBL GEMs Rhodococcus jostii RHA1: Glycerophospholipid metabolism
Organism: Rhodococcus jostii RHA1
97 reactions and 24 genes.
The model file names no subsystems; reactions are grouped by the subsystem or pathway that their identifiers have in BiGG, VMH, KEGG or MetaCyc, so a group may be only a fragment of its pathway.

1. Acyl-(acyl carrier protein):phosphate acyltransferase (C14:1)
   H+ + Phosphate + Cis-tetradec-7-enoyl-[acyl-carrier protein] (n-C14:1) → Acyl carrier protein + Tetradecanoyl-phosphate (n-C14:1)  (cytosol)

2. Acylphosphatase (C14:1)
   H2O + Tetradecanoyl-phosphate (n-C14:1) → 2 H+ + Phosphate + Tetradecenoate (n-C14:1)  (cytosol)
   Genes: WP_005259398.1

3. 2-acyl-glycerophospho-ethanolamine acyltransferase (n-C14:1)
   2-Acyl-sn-glycero-3-phosphoethanolamine (n-C14:1) + ATP + Tetradecenoate (n-C14:1) → AMP + Phosphatidylethanolamine (ditetradec-7-enoyl, n-C14:1) + Diphosphate  (cytosol)
   Genes: WP_011595404.1 or WP_011597035.1

4. 2-acyl-glycerophospho-glycerol acyltransferase (n-C14:1)
   2-Acyl-sn-glycero-3-phosphoglycerol (n-C14:1) + ATP + Tetradecenoate (n-C14:1) → AMP + Phosphatidylglycerol (ditetradec-7-enoyl, n-C14:1) + Diphosphate  (cytosol)
   Genes: WP_011595404.1 or WP_011597035.1

5. Acyl-(acyl carrier protein):phosphate acyltransferase (C18:1)
   H+ + Cis-octadec-11-enoyl-[acyl-carrier protein] (n-C18:1) + Phosphate → Acyl carrier protein + Octadecanoyl-phosphate (n-C18:1)  (cytosol)

6. Acylphosphatase (C18:1)
   H2O + Octadecanoyl-phosphate (n-C18:1) → 2 H+ + Octadecenoate (n-C18:1) + Phosphate  (cytosol)
   Genes: WP_005259398.1

7. 2-acyl-glycerophospho-ethanolamine acyltransferase (n-C18:1)
   2-Acyl-sn-glycero-3-phosphoethanolamine (n-C18:1) + ATP + Octadecenoate (n-C18:1) → AMP + Phosphatidylethanolamine (dioctadec-11-enoyl, n-C18:1) + Diphosphate  (cytosol)
   Genes: WP_011595404.1 or WP_011597035.1

8. 2-acyl-glycerophospho-glycerol acyltransferase (n-C18:1)
   2-Acyl-sn-glycero-3-phosphoglycerol (n-C18:1) + ATP + Octadecenoate (n-C18:1) → AMP + Phosphatidylglycerol (dioctadec-11-enoyl, n-C18:1) + Diphosphate  (cytosol)
   Genes: WP_011595404.1 or WP_011597035.1

9. Aldose reductase (acetol)
   Acetol + H+ + NADH → (R)-Propane-1,2-diol + NAD+  (cytosol)

10. Lysophospholipase L2 (2-acylglycerophosphotidate, n-C12:0), EC 3.1.1.5
   2-dodecanoyl-sn-glycerol 3-phosphate + H2O → Dodecanoate (n-C12:0) + Glycerol 3-phosphate + 2 H+  (cytosol)

11. 2-acyl-glycerophospho-ethanolamine acyltransferase (n-C12:0)
   2-Acyl-sn-glycero-3-phosphoethanolamine (n-C12:0) + ATP + Dodecanoate (n-C12:0) → AMP + Phosphatidylethanolamine (didodecanoyl, n-C12:0) + Diphosphate  (cytosol)
   Genes: WP_011595404.1 or WP_011597035.1

12. 2-acyl-glycerophospho-glycerol acyltransferase (n-C12:0)
   2-Acyl-sn-glycero-3-phosphoglycerol (n-C12:0) + ATP + Dodecanoate (n-C12:0) → AMP + Phosphatidylglycerol (didodecanoyl, n-C12:0) + Diphosphate  (cytosol)
   Genes: WP_011595404.1 or WP_011597035.1

13. Glycerol-3-phosphate acyltransferase (C12:0), EC 2.3.1.15
   Dodecanoyl-ACP (n-C12:0ACP) + Glycerol 3-phosphate → 1-dodecanoyl-sn-glycerol 3-phosphate + Acyl carrier protein  (cytosol)

14. 1-tetradecanoyl-sn-glycerol 3-phosphate O-acyltransferase (n-C12:0), EC 2.3.1.51
   1-dodecanoyl-sn-glycerol 3-phosphate + Dodecanoyl-ACP (n-C12:0ACP) → Acyl carrier protein + 1,2-didodecanoyl-sn-glycerol 3-phosphate  (cytosol)
   Genes: WP_011598360.1

15. CDP-diacylglycerol synthetase (n-C12:0), EC 2.7.7.41
   CTP + H+ + 1,2-didodecanoyl-sn-glycerol 3-phosphate → CDP-1,2-didodecanoylglycerol + Diphosphate  (cytosol)
   Genes: WP_011598474.1

16. CDP-Diacylglycerol pyrophostatase (n-C12:0), EC 3.6.1.26
   CDP-1,2-didodecanoylglycerol + H2O → CMP + 2 H+ + 1,2-didodecanoyl-sn-glycerol 3-phosphate  (cytosol)

17. Phosphatidate phosphatase (n-C12:0)
   H2O + 1,2-didodecanoyl-sn-glycerol 3-phosphate → 1,2-Diacyl-sn-glycerol (didodecanoyl, n-C12:0) + Phosphate  (cytosol)

18. Diacylglycerol kinase (n-C12:0)
   1,2-Diacyl-sn-glycerol (didodecanoyl, n-C12:0) + ATP → ADP + H+ + 1,2-didodecanoyl-sn-glycerol 3-phosphate  (cytosol)
   Genes: WP_009479548.1

19. Glycerol-3-phosphate acyltransferase (C14:0), EC 2.3.1.15
   Glycerol 3-phosphate + Myristoyl-ACP (n-C14:0ACP) → 1-tetradecanoyl-sn-glycerol 3-phosphate + Acyl carrier protein  (cytosol)

20. 1-tetradecanoyl-sn-glycerol 3-phosphate O-acyltransferase (n-C14:0), EC 2.3.1.51
   1-tetradecanoyl-sn-glycerol 3-phosphate + Myristoyl-ACP (n-C14:0ACP) → Acyl carrier protein + 1,2-ditetradecanoyl-sn-glycerol 3-phosphate  (cytosol)
   Genes: WP_011598360.1

21. CDP-diacylglycerol synthetase (n-C14:0), EC 2.7.7.41
   CTP + H+ + 1,2-ditetradecanoyl-sn-glycerol 3-phosphate → CDP-1,2-ditetradecanoylglycerol + Diphosphate  (cytosol)
   Genes: WP_011598474.1

22. CDP-Diacylglycerol pyrophostatase (n-C14:0), EC 3.6.1.26
   CDP-1,2-ditetradecanoylglycerol + H2O → CMP + 2 H+ + 1,2-ditetradecanoyl-sn-glycerol 3-phosphate  (cytosol)

23. Phosphatidate phosphatase (n-C14:0)
   H2O + 1,2-ditetradecanoyl-sn-glycerol 3-phosphate → 1,2-Diacyl-sn-glycerol (ditetradecanoyl, n-C14:0) + Phosphate  (cytosol)

24. Diacylglycerol kinase (n-C14:0)
   1,2-Diacyl-sn-glycerol (ditetradecanoyl, n-C14:0) + ATP → ADP + H+ + 1,2-ditetradecanoyl-sn-glycerol 3-phosphate  (cytosol)
   Genes: WP_009479548.1

25. Glycerol-3-phosphate acyltransferase (C14:1), EC 2.3.1.15
   Glycerol 3-phosphate + Cis-tetradec-7-enoyl-[acyl-carrier protein] (n-C14:1) → 1-tetradec-7-enoyl-sn-glycerol 3-phosphate + Acyl carrier protein  (cytosol)

26. 1-tetradec-7-enoyl-sn-glycerol 3-phosphate O-acyltransferase (n-C14:1), EC 2.3.1.51
   1-tetradec-7-enoyl-sn-glycerol 3-phosphate + Cis-tetradec-7-enoyl-[acyl-carrier protein] (n-C14:1) → Acyl carrier protein + 1,2-ditetradec-7-enoyl-sn-glycerol 3-phosphate  (cytosol)
   Genes: WP_011598360.1

27. Phosphatidate phosphatase (n-C14:1)
   H2O + 1,2-ditetradec-7-enoyl-sn-glycerol 3-phosphate → 1,2-Diacyl-sn-glycerol (ditetradec-7-enoyl, n-C14:1) + Phosphate  (cytosol)

28. Diacylglycerol kinase (n-C14:1)
   1,2-Diacyl-sn-glycerol (ditetradec-7-enoyl, n-C14:1) + ATP → ADP + H+ + 1,2-ditetradec-7-enoyl-sn-glycerol 3-phosphate  (cytosol)
   Genes: WP_009479548.1

29. Glycerol-3-phosphate acyltransferase (C16:0), EC 2.3.1.15
   Glycerol 3-phosphate + Palmitoyl-ACP (n-C16:0ACP) → 1-hexadecanoyl-sn-glycerol 3-phosphate + Acyl carrier protein  (cytosol)
   Genes: WP_011597789.1

30. 1-hexadecanoyl-sn-glycerol 3-phosphate O-acyltransferase (n-C16:0), EC 2.3.1.51
   1-hexadecanoyl-sn-glycerol 3-phosphate + Palmitoyl-ACP (n-C16:0ACP) → Acyl carrier protein + 1,2-dihexadecanoyl-sn-glycerol 3-phosphate  (cytosol)
   Genes: WP_005260161.1 or WP_011597788.1 or WP_011598360.1 or WP_016882763.1

31. CDP-diacylglycerol synthetase (n-C16:0), EC 2.7.7.41
   CTP + H+ + 1,2-dihexadecanoyl-sn-glycerol 3-phosphate → CDP-1,2-dihexadecanoylglycerol + Diphosphate  (cytosol)
   Genes: WP_011598474.1 or WP_081437493.1

32. CDPPT160
   CDP-1,2-dihexadecanoylglycerol + Myo-Inositol → CMP + H+ + Phosphatidyl 1D myo inositol  (cytosol)
   Genes: WP_011598628.1

33. Phosphatidylserine syntase (n-C16:0), EC 2.7.8.8
   CDP-1,2-dihexadecanoylglycerol + L-Serine → CMP + H+ + Phosphatidylserine (dihexadecanoyl, n-C16:0)  (cytosol)
   Genes: WP_005251763.1

34. Phosphatidylserine decarboxylase (n-C16:0), EC 4.1.1.65
   H+ + Phosphatidylserine (dihexadecanoyl, n-C16:0) → CO2 + Phosphatidylethanolamine (dihexadecanoyl, n-C16:0)  (cytosol)
   Genes: WP_050787281.1

35. Phosphatidate phosphatase (n-C16:0), EC 3.1.3.4
   H2O + 1,2-dihexadecanoyl-sn-glycerol 3-phosphate → 1,2-Diacyl-sn-glycerol (dihexadecanoyl, n-C16:0) + Phosphate  (cytosol)
   Genes: WP_011595205.1

36. Diacylglycerol kinase (n-C16:0), EC 2.7.1.107
   1,2-Diacyl-sn-glycerol (dihexadecanoyl, n-C16:0) + ATP → ADP + H+ + 1,2-dihexadecanoyl-sn-glycerol 3-phosphate  (cytosol)
   Genes: WP_009479548.1 or WP_016882762.1

37. Glycerol-3-phosphate acyltransferase (C16:1), EC 2.3.1.15
   Glycerol 3-phosphate + Cis-hexadec-9-enoyl-[acyl-carrier protein] (n-C16:1) → 1-hexadec-9-enoyl-sn-glycerol 3-phosphate + Acyl carrier protein  (cytosol)

38. 1-hexadec-7-enoyl-sn-glycerol 3-phosphate O-acyltransferase (n-C16:1), EC 2.3.1.51
   1-hexadec-9-enoyl-sn-glycerol 3-phosphate + Cis-hexadec-9-enoyl-[acyl-carrier protein] (n-C16:1) → Acyl carrier protein + 1,2-dihexadec-9-enoyl-sn-glycerol 3-phosphate  (cytosol)
   Genes: WP_011598360.1 or WP_016882763.1

39. CDP-diacylglycerol synthetase (n-C16:1), EC 2.7.7.41
   CTP + H+ + 1,2-dihexadec-9-enoyl-sn-glycerol 3-phosphate → CDP-1,2-dihexadec-9-enoylglycerol + Diphosphate  (cytosol)
   Genes: WP_011598474.1

40. Phosphatidylglycerol synthase (n-C16:1), EC 2.7.8.5
   CDP-1,2-dihexadec-9-enoylglycerol + Glycerol 3-phosphate → CMP + H+ + Phosphatidylglycerophosphate (dihexadec-9-enoyl, n-C16:1)  (cytosol)

41. Phosphatidate phosphatase (n-C16:1)
   H2O + 1,2-dihexadec-9-enoyl-sn-glycerol 3-phosphate → 1,2-Diacyl-sn-glycerol (dihexadec-9-enoyl, n-C16:1) + Phosphate  (cytosol)

42. Diacylglycerol kinase (n-C16:1)
   1,2-Diacyl-sn-glycerol (dihexadec-9-enoyl, n-C16:1) + ATP → ADP + H+ + 1,2-dihexadec-9-enoyl-sn-glycerol 3-phosphate  (cytosol)
   Genes: WP_009479548.1

43. Glycerol-3-phosphate acyltransferase (C18:0), EC 2.3.1.15
   Glycerol 3-phosphate + Octadecanoyl-ACP (n-C18:0ACP) → 1-octadecanoyl-sn-glycerol 3-phosphate + Acyl carrier protein  (cytosol)

44. 1-octadecanoyl-sn-glycerol 3-phosphate O-acyltransferase (n-C18:0), EC 2.3.1.51
   1-octadecanoyl-sn-glycerol 3-phosphate + Octadecanoyl-ACP (n-C18:0ACP) → Acyl carrier protein + 1,2-dioctadecanoyl-sn-glycerol 3-phosphate  (cytosol)
   Genes: WP_011598360.1 or WP_016882763.1

45. CDP-diacylglycerol synthetase (n-C18:0), EC 2.7.7.41
   CTP + H+ + 1,2-dioctadecanoyl-sn-glycerol 3-phosphate → CDP-1,2-dioctadecanoylglycerol + Diphosphate  (cytosol)
   Genes: WP_011598474.1

46. Phosphatidylserine syntase (n-C18:0), EC 2.7.8.8
   CDP-1,2-dioctadecanoylglycerol + L-Serine → CMP + H+ + Phosphatidylserine (dioctadecanoyl, n-C18:0)  (cytosol)
   Genes: WP_005251763.1

47. Phosphatidylserine decarboxylase (n-C18:0), EC 4.1.1.65
   H+ + Phosphatidylserine (dioctadecanoyl, n-C18:0) → CO2 + Phosphatidylethanolamine (dioctadecanoyl, n-C18:0)  (cytosol)
   Genes: WP_050787281.1

48. Phosphatidate phosphatase (n-C18:0)
   H2O + 1,2-dioctadecanoyl-sn-glycerol 3-phosphate → 1,2-Diacyl-sn-glycerol (dioctadecanoyl, n-C18:0) + Phosphate  (cytosol)

49. Diacylglycerol kinase (n-C18:0)
   1,2-Diacyl-sn-glycerol (dioctadecanoyl, n-C18:0) + ATP → ADP + H+ + 1,2-dioctadecanoyl-sn-glycerol 3-phosphate  (cytosol)
   Genes: WP_009479548.1

50. Glycerol-3-phosphate acyltransferase (C18:1), EC 2.3.1.15
   Glycerol 3-phosphate + Cis-octadec-11-enoyl-[acyl-carrier protein] (n-C18:1) → 1-octadec-11-enoyl-sn-glycerol 3-phosphate + Acyl carrier protein  (cytosol)

51. 1-octadec-7-enoyl-sn-glycerol 3-phosphate O-acyltransferase (n-C18:1), EC 2.3.1.51
   1-octadec-11-enoyl-sn-glycerol 3-phosphate + Cis-octadec-11-enoyl-[acyl-carrier protein] (n-C18:1) → Acyl carrier protein + 1,2-dioctadec-11-enoyl-sn-glycerol 3-phosphate  (cytosol)
   Genes: WP_011598360.1 or WP_016882763.1

52. CDP-diacylglycerol synthetase (n-C18:1), EC 2.7.7.41
   CTP + H+ + 1,2-dioctadec-11-enoyl-sn-glycerol 3-phosphate → CDP-1,2-dioctadec-11-enoylglycerol + Diphosphate  (cytosol)
   Genes: WP_011598474.1

53. CDP-Diacylglycerol pyrophostatase (n-C18:1), EC 3.6.1.26
   CDP-1,2-dioctadec-11-enoylglycerol + H2O → CMP + 2 H+ + 1,2-dioctadec-11-enoyl-sn-glycerol 3-phosphate  (cytosol)

54. Phosphatidate phosphatase (n-C18:1)
   H2O + 1,2-dioctadec-11-enoyl-sn-glycerol 3-phosphate → 1,2-Diacyl-sn-glycerol (dioctadec-11-enoyl, n-C18:1) + Phosphate  (cytosol)

55. Diacylglycerol kinase (n-C18:1)
   1,2-Diacyl-sn-glycerol (dioctadec-11-enoyl, n-C18:1) + ATP → ADP + H+ + 1,2-dioctadec-11-enoyl-sn-glycerol 3-phosphate  (cytosol)
   Genes: WP_009479548.1

56. Glycerol-3-phosphate dehydrogenase (NAD), EC 1.1.1.94
   Glycerol 3-phosphate + NAD+ ⇌ Dihydroxyacetone phosphate + H+ + NADH  (cytosol)
   Genes: WP_009475061.1 or WP_009479691.1 or WP_011596985.1 or WP_011598221.1 or WP_011598561.1

57. Lysophospholipase L2 (2-acylglycerophosphotidate, n-C14:0), EC 3.1.1.5
   2-tetradecanoyl-sn-glycerol 3-phosphate + H2O → Glycerol 3-phosphate + 2 H+ + Tetradecanoate (n-C14:0)  (cytosol)

58. 2-acyl-glycerophospho-ethanolamine acyltransferase (n-C14:0)
   2-Acyl-sn-glycero-3-phosphoethanolamine (n-C14:0) + ATP + Tetradecanoate (n-C14:0) → AMP + Phosphatidylethanolamine (ditetradecanoyl, n-C14:0) + Diphosphate  (cytosol)
   Genes: WP_011595404.1 or WP_011597035.1

59. 2-acyl-glycerophospho-glycerol acyltransferase (n-C14:0)
   2-Acyl-sn-glycero-3-phosphoglycerol (n-C14:0) + ATP + Tetradecanoate (n-C14:0) → AMP + Phosphatidylglycerol (ditetradecanoyl, n-C14:0) + Diphosphate  (cytosol)
   Genes: WP_011595404.1 or WP_011597035.1

60. Lysophospholipase L2 (2-acylglycerophosphotidate, n-C14:1), EC 3.1.1.5
   2-tetradec-7-enoyl-sn-glycerol 3-phosphate + H2O → Glycerol 3-phosphate + 2 H+ + Tetradecenoate (n-C14:1)  (cytosol)

61. Lysophospholipase L2 (2-acylglycerophosphotidate, n-C16:1)
   2-hexadec-9-enoyl-sn-glycerol 3-phosphate + H2O → Glycerol 3-phosphate + 2 H+ + Hexadecenoate (n-C16:1)  (cytosol)

62. 2-acyl-glycerophospho-ethanolamine acyltransferase (n-C16:1)
   2-Acyl-sn-glycero-3-phosphoethanolamine (n-C16:1) + ATP + Hexadecenoate (n-C16:1) → AMP + Phosphatidylethanolamine (dihexadec-9enoyl, n-C16:1) + Diphosphate  (cytosol)
   Genes: WP_011595404.1 or WP_011597035.1

63. 2-acyl-glycerophospho-glycerol acyltransferase (n-C16:1)
   2-Acyl-sn-glycero-3-phosphoglycerol (n-C16:1) + ATP + Hexadecenoate (n-C16:1) → AMP + Phosphatidylglycerol (dihexadec-9-enoyl, n-C16:1) + Diphosphate  (cytosol)
   Genes: WP_011595404.1 or WP_011597035.1

64. Lysophospholipase L2 (2-acylglycerophosphotidate, n-C18:1)
   2-octadec-11-enoyl-sn-glycerol 3-phosphate + H2O → Glycerol 3-phosphate + 2 H+ + Octadecenoate (n-C18:1)  (cytosol)

65. Lysophospholipase L2 (2-acylglycerophosphoethanolamine, n-C16:0), EC 3.1.1.5
   2-Acyl-sn-glycero-3-phosphoethanolamine (n-C16:0) + H2O → Sn-Glycero-3-phosphoethanolamine + H+ + Hexadecanoate (n-C16:0)  (cytosol)
   Genes: WP_009475020.1

66. Glycerophosphodiester phosphodiesterase (Glycerophosphoethanolamine), EC 3.1.4.46
   Sn-Glycero-3-phosphoethanolamine + H2O → Ethanolamine + Glycerol 3-phosphate + H+  (cytosol)
   Genes: WP_009477100.1

67. 2-acyl-glycerophospho-ethanolamine acyltransferase (n-C16:0), EC 2.3.1.40
   2-Acyl-sn-glycero-3-phosphoethanolamine (n-C16:0) + ATP + Hexadecanoate (n-C16:0) → AMP + Phosphatidylethanolamine (dihexadecanoyl, n-C16:0) + Diphosphate  (cytosol)
   Genes: WP_011595404.1 or WP_011597035.1

68. 2-acyl-glycerophospho-glycerol acyltransferase (n-C16:0)
   2-Acyl-sn-glycero-3-phosphoglycerol (n-C16:0) + ATP + Hexadecanoate (n-C16:0) → AMP + Phosphatidylglycerol (dihexadecanoyl, n-C16:0) + Diphosphate  (cytosol)
   Genes: WP_011595404.1 or WP_011597035.1

69. Lysophospholipase L2 (2-acylglycerophosphoethanolamine, n-C18:0), EC 3.1.1.5
   2-Acyl-sn-glycero-3-phosphoethanolamine (n-C18:0) + H2O → Sn-Glycero-3-phosphoethanolamine + H+ + Octadecanoate (n-C18:0)  (cytosol)
   Genes: WP_009475020.1

70. 2-acyl-glycerophospho-ethanolamine acyltransferase (n-C18:0), EC 2.3.1.40
   2-Acyl-sn-glycero-3-phosphoethanolamine (n-C18:0) + ATP + Octadecanoate (n-C18:0) → AMP + Phosphatidylethanolamine (dioctadecanoyl, n-C18:0) + Diphosphate  (cytosol)
   Genes: WP_011595404.1 or WP_011597035.1

71. 2-acyl-glycerophospho-glycerol acyltransferase (n-C18:0)
   2-Acyl-sn-glycero-3-phosphoglycerol (n-C18:0) + ATP + Octadecanoate (n-C18:0) → AMP + Phosphatidylglycerol (dioctadecanoyl, n-C18:0) + Diphosphate  (cytosol)
   Genes: WP_011595404.1 or WP_011597035.1

72. Phosphatidylglycerol phosphate phosphatase (periplasm, n-C16:1), EC 3.1.3.27
   H2O + Phosphatidylglycerophosphate (dihexadec-9-enoyl, n-C16:1) → Phosphatidylglycerol (dihexadec-9-enoyl, n-C16:1) + Phosphate  (periplasm)

73. Cardiolipin synthase (periplasmic, n-C16:1)
   2 Phosphatidylglycerol (dihexadec-9-enoyl, n-C16:1) ⇌ Cardiolipin (tetrahexadec-9-enoyl, n-C16:1) + Glycerol  (periplasm)
   Genes: WP_011597289.1

74. Cardiolipin hydrolase (periplasm, n-C16:1)
   Cardiolipin (tetrahexadec-9-enoyl, n-C16:1) + H2O → H+ + 1,2-dihexadec-9-enoyl-sn-glycerol 3-phosphate + Phosphatidylglycerol (dihexadec-9-enoyl, n-C16:1)  (periplasm)

75. Phospholipase A1 (phosphatidate, n-C16:1) (periplasm)
   H2O + 1,2-dihexadec-9-enoyl-sn-glycerol 3-phosphate → 2-hexadec-9-enoyl-sn-glycerol 3-phosphate + Hexadecenoate (n-C16:1)  (periplasm)

76. Phospholipase A1 (phosphatidylglycerol, n-C16:1) (periplasm)
   H2O + Phosphatidylglycerol (dihexadec-9-enoyl, n-C16:1) → 2-Acyl-sn-glycero-3-phosphoglycerol (n-C16:1) + H+ + Hexadecenoate (n-C16:1)  (periplasm)

77. Phospholipase A1 (phosphatidate, n-C12:0) (periplasm), EC 3.1.1.32
   H2O + 1,2-didodecanoyl-sn-glycerol 3-phosphate → 2-dodecanoyl-sn-glycerol 3-phosphate + Dodecanoate (n-C12:0)  (periplasm)

78. Phospholipase A1 (phosphatidate, n-C14:0) (periplasm), EC 3.1.1.32
   H2O + 1,2-ditetradecanoyl-sn-glycerol 3-phosphate → 2-tetradecanoyl-sn-glycerol 3-phosphate + Tetradecanoate (n-C14:0)  (periplasm)

79. Phospholipase A1 (phosphatidate, n-C14:1) (periplasm), EC 3.1.1.32
   H2O + 1,2-ditetradec-7-enoyl-sn-glycerol 3-phosphate → 2-tetradec-7-enoyl-sn-glycerol 3-phosphate + Tetradecenoate (n-C14:1)  (periplasm)

80. Phospholipase A1 (phosphatidate, n-C18:1) (periplasm)
   H2O + 1,2-dioctadec-11-enoyl-sn-glycerol 3-phosphate → 2-octadec-11-enoyl-sn-glycerol 3-phosphate + Octadecenoate (n-C18:1)  (periplasm)

81. Phospholipase A1 (phosphatidylethanolamine, n-C12:0) (periplasm)
   H2O + Phosphatidylethanolamine (didodecanoyl, n-C12:0) → 2-Acyl-sn-glycero-3-phosphoethanolamine (n-C12:0) + Dodecanoate (n-C12:0) + H+  (periplasm)

82. Phospholipase A1 (phosphatidylethanolamine, n-C14:0) (periplasm)
   H2O + Phosphatidylethanolamine (ditetradecanoyl, n-C14:0) → 2-Acyl-sn-glycero-3-phosphoethanolamine (n-C14:0) + H+ + Tetradecanoate (n-C14:0)  (periplasm)

83. Phospholipase A1 (phosphatidylethanolamine, n-C14:1) (periplasm)
   H2O + Phosphatidylethanolamine (ditetradec-7-enoyl, n-C14:1) → 2-Acyl-sn-glycero-3-phosphoethanolamine (n-C14:1) + H+ + Tetradecenoate (n-C14:1)  (periplasm)

84. Phospholipase A1 (phosphatidylethanolamine, n-C16:0) (periplasm), EC 3.1.1.32
   H2O + Phosphatidylethanolamine (dihexadecanoyl, n-C16:0) → 2-Acyl-sn-glycero-3-phosphoethanolamine (n-C16:0) + H+ + Hexadecanoate (n-C16:0)  (periplasm)

85. Phospholipase A1 (phosphatidylethanolamine, n-C16:1) (periplasm)
   H2O + Phosphatidylethanolamine (dihexadec-9enoyl, n-C16:1) → 2-Acyl-sn-glycero-3-phosphoethanolamine (n-C16:1) + H+ + Hexadecenoate (n-C16:1)  (periplasm)

86. Phospholipase A1 (phosphatidylethanolamine, n-C18:0) (periplasm), EC 3.1.1.32
   H2O + Phosphatidylethanolamine (dioctadecanoyl, n-C18:0) → 2-Acyl-sn-glycero-3-phosphoethanolamine (n-C18:0) + H+ + Octadecanoate (n-C18:0)  (periplasm)

87. Phospholipase A1 (phosphatidylethanolamine, n-C18:1) (periplasm)
   H2O + Phosphatidylethanolamine (dioctadec-11-enoyl, n-C18:1) → 2-Acyl-sn-glycero-3-phosphoethanolamine (n-C18:1) + H+ + Octadecenoate (n-C18:1)  (periplasm)

88. Phospholipase A1 (phosphatidylglycerol, n-C12:0) (periplasm)
   H2O + Phosphatidylglycerol (didodecanoyl, n-C12:0) → 2-Acyl-sn-glycero-3-phosphoglycerol (n-C12:0) + Dodecanoate (n-C12:0) + H+  (periplasm)

89. Phospholipase A1 (phosphatidylglycerol, n-C14:0) (periplasm)
   H2O + Phosphatidylglycerol (ditetradecanoyl, n-C14:0) → 2-Acyl-sn-glycero-3-phosphoglycerol (n-C14:0) + H+ + Tetradecanoate (n-C14:0)  (periplasm)

90. Phospholipase A1 (phosphatidylglycerol, n-C14:1) (periplasm)
   H2O + Phosphatidylglycerol (ditetradec-7-enoyl, n-C14:1) → 2-Acyl-sn-glycero-3-phosphoglycerol (n-C14:1) + H+ + Tetradecenoate (n-C14:1)  (periplasm)

91. Phospholipase A1 (phosphatidylglycerol, n-C16:0) (periplasm)
   H2O + Phosphatidylglycerol (dihexadecanoyl, n-C16:0) → 2-Acyl-sn-glycero-3-phosphoglycerol (n-C16:0) + H+ + Hexadecanoate (n-C16:0)  (periplasm)

92. Phospholipase A1 (phosphatidylglycerol, n-C18:0) (periplasm)
   H2O + Phosphatidylglycerol (dioctadecanoyl, n-C18:0) → 2-Acyl-sn-glycero-3-phosphoglycerol (n-C18:0) + H+ + Octadecanoate (n-C18:0)  (periplasm)

93. Phospholipase A1 (phosphatidylglycerol, n-C18:1) (periplasm)
   H2O + Phosphatidylglycerol (dioctadec-11-enoyl, n-C18:1) → 2-Acyl-sn-glycero-3-phosphoglycerol (n-C18:1) + H+ + Octadecenoate (n-C18:1)  (periplasm)

94. CDP-Diacylglycerol pyrophostatase (C16:0, C19:0)
   H2O + Cdp diacylglycerol (C16:0, C19:0) → CMP + 2 H+ + 1,2-sn-glycerol 3-phosphate  (cytosol)

95. CDP-diacylglycerol synthetase (C16:0, C19:0)
   CTP + H+ + 1,2-sn-glycerol 3-phosphate → Diphosphate + Cdp diacylglycerol (C16:0, C19:0)  (cytosol)
   Genes: WP_081437493.1

96. CDAPPA190
   H2O + Cdp diacylglycerol (C19:0, C19:0) → CMP + 2 H+ + 1,2-sn-glycerol 3-phosphate  (cytosol)

97. DASYN190190
   CTP + H+ + 1,2-sn-glycerol 3-phosphate → Diphosphate + Cdp diacylglycerol (C19:0, C19:0)  (cytosol)
   Genes: WP_081437493.1